Organism: Neorhizobium galegae bv. orientalis str. HAMBI 540. Proteins placed by automatic annotation (unreviewed entries).

Sub-pathway: L-kynurenine from L-tryptophan
Step 1 of 2: tryptophan 2,3-dioxygenase (EC 1.13.11.11). Genes: kynA (RG540_PA00250, A0A068SXW5)
  L-tryptophan + O2 = N-formyl-L-kynurenine [RHEA:24536]

Pathway: L-tryptophan degradation via kynurenine pathway (amino-acid degradation) in Neorhizobium galegae bv. orientalis str. HAMBI 540.
